BnaC04g08710D targets
Brassica napus, PlantRegMap

Method: promoter motif matches that lie in conserved elements or pass the FunTFBS conservation filter

Targets with a functional binding site (FunTFBS) (14):
BnaC03g20190D, BnaC05g16320D, BnaAnng11860D, BnaC03g50910D, BnaC05g09580D, BnaC02g05960D, BnaAnng09580D, BnaAnng11280D, BnaC06g10580D, BnaC05g21110D, BnaC02g06270D, BnaA02g02560D, BnaC08g31850D, BnaC04g34780D
